Organism: Actinoallomurus bryophytorum. Proteins placed by automatic annotation (unreviewed entries).

Sub-pathway: heme O from protoheme
Step 1 of 1: heme o synthase (EC 2.5.1.141). Genes: ctaB (FB559_7048, A0A543CW08)
  heme b + (2E,6E)-farnesyl diphosphate + H2O = Fe(II)-heme o + diphosphate [RHEA:28070]

Pathway: heme O biosynthesis (porphyrin-containing compound metabolism) in Actinoallomurus bryophytorum.
